Non-phosphorylated Entner-Doudoroff pathway in Mongoliitalea daihaiensis X100-76

Genome GCF_021596945.1 (Bacteroidota); 7 of 11 orthologous groups present.

- Gld, Glucose 1-dehydrogenase (COG2303; EC 1.1.5.9): IPZ59_RS00940 (WP_236138018.1, 559 aa), IPZ59_RS01595 (WP_236138136.1, 580 aa), IPZ59_RS10295 (WP_236135960.1, 562 aa), IPZ59_RS15005 (WP_236136859.1, 547 aa)
- Gnl, Gluconolactonase (COG3386; EC 3.1.1.17): IPZ59_RS04580 (WP_236138702.1, 320 aa)
- GntF, Gluconate kinase (COG1070; EC 2.7.1.12): IPZ59_RS20205 (WP_236137836.1, 498 aa)
- Gad, Gluconate dehydratase (COG4948; EC 4.2.1.39): IPZ59_RS05160 (WP_236138814.1, 337 aa), IPZ59_RS14690 (WP_236136801.1, 365 aa)
- CutA, Glyceraldehyde dehydrogenase large chain (COG1529; EC 1.2.99.8): IPZ59_RS09730 (WP_236139654.1, 733 aa), IPZ59_RS14915 (WP_236136841.1, 719 aa)
- CutC, Glyceraldehyde dehydrogenase small chain (COG2080; EC 1.2.99.8): IPZ59_RS09735 (WP_236139655.1, 154 aa), IPZ59_RS14910 (WP_236136840.1, 152 aa)
- GarK, Glycerate 2-kinase (COG1929; EC 2.7.1.165): IPZ59_RS16145 (WP_236137081.1, 371 aa)
Not found in this genome: Gdh (COG1063), GntK (COG3265), CutB (COG1319), GckA (COG2379)
